Organism: Luminiphilus syltensis NOR5-1B. Proteins placed by automatic annotation (unreviewed entries).

Sub-pathway: D-glycero-alpha-D-manno-heptose 7-phosphate and D-glycero-beta-D-manno-heptose 7-phosphate from sedoheptulose 7-phosphate
Step 1 of 1: D-sedoheptulose-7-phosphate isomerase (EC 5.3.1.28). Genes: gmhA (NOR51B_1130, B8KYP1)
  2 D-sedoheptulose 7-phosphate = D-glycero-alpha-D-manno-heptose 7-phosphate + D-glycero-beta-D-manno-heptose 7-phosphate [RHEA:27489]

Pathway: D-glycero-D-manno-heptose 7-phosphate biosynthesis (carbohydrate biosynthesis) in Luminiphilus syltensis NOR5-1B.
